# Redox homeostasis > thiol-based redox regulation > thioredoxin activities > Y-type thioredoxin

Organism: Prasinoderma coloniale
Source: MapMan bin assignment (PLAZA 5.0)

Genes assigned to this bin (1):
- PRCOL_00000229

Identifier: 10.4.3.6
Parent bin: Redox homeostasis > thiol-based redox regulation > thioredoxin activities
